N-glycan degradation in Colletotrichum simmondsii

Class: Glycan metabolism. Proteins placed by automatic annotation (unreviewed entries).

Other members. Genes: CSIM01_03245 (A0A135SBX5)
